A KEGG organism pathway
Organism: Methylacidiphilum kamchatkense (Prokaryotes > Bacteria > Verrucomicrobiota > Methylacidiphilum)
Derived from the reference map by orthology, which does not show that the pathway is active here.

## Reaction sequence 1
(1) L-Serine <=> O-Acetyl-L-serine. L-Serine + Acetyl-CoA <=> O-Acetyl-L-serine + CoA (R00586, EC 2.3.1.30). Catalysed by serine O-acetyltransferase: kam1_2174.
(2) O-Acetyl-L-serine + Hydrogen sulfide => L-Cysteine. O-Acetyl-L-serine + Hydrogen sulfide <=> L-Cysteine + Acetate (R00897, EC 2.5.1.47). Catalysed by cysteine synthase: cysK (kam1_1920).

## Reaction sequence 2 (genes listed for only part of it)
(1) L-Aspartate => 4-Phospho-L-aspartate. ATP + L-Aspartate <=> ADP + 4-Phospho-L-aspartate (R00480, EC 2.7.2.4). Catalysed by aspartate kinase: kam1_226.
(2) 4-Phospho-L-aspartate => L-Aspartate 4-semialdehyde. L-Aspartate 4-semialdehyde + Orthophosphate + NADP+ <=> 4-Phospho-L-aspartate + NADPH + H+ (R02291, EC 1.2.1.11). Catalysed by aspartate-semialdehyde dehydrogenase: kam1_1475.
(3) L-Aspartate 4-semialdehyde <=> L-Homoserine. L-Homoserine + NAD+ <=> L-Aspartate 4-semialdehyde + NADH + H+ (R01773, EC 1.1.1.3). Catalysed by homoserine dehydrogenase: kam1_1561. Alternatively: L-Homoserine + NADP+ <=> L-Aspartate 4-semialdehyde + NADPH + H+ (R01775, EC 1.1.1.3). Catalysed by homoserine dehydrogenase: kam1_1561.
(4) L-Homoserine <=> O-Succinyl-L-homoserine. Reaction R01777. No gene is listed for this step.
(5) O-Succinyl-L-homoserine => L-Cystathionine. Reaction R03260. No gene is listed for this step.
(6) From the product of step 3: L-Homoserine => O-Phospho-L-homoserine. ATP + L-Homoserine <=> ADP + O-Phospho-L-homoserine (R01771, EC 2.7.1.39). Catalysed by homoserine kinase: kam1_2112.
(7) O-Phospho-L-homoserine => L-Cystathionine. Reaction R13363. No gene is listed for this step.
(8) L-Cystathionine => L-Homocysteine. Reaction R01286. No gene is listed for this step.
(9) L-Homocysteine => L-Methionine. 5-Methyltetrahydrofolate + L-Homocysteine <=> Tetrahydrofolate + L-Methionine (R00946, EC 2.1.1.13). Catalysed by methionine synthase / methylenetetrahydrofolate reductase (NADH): kam1_729. Alternatively: 5-Methyltetrahydropteroyltri-L-glutamate + L-Homocysteine <=> Tetrahydropteroyltri-L-glutamate + L-Methionine (R04405, EC 2.1.1.14). Catalysed by 5-methyltetrahydropteroyltriglutamate--homocysteine methyltransferase: kam1_1890.

## Reaction sequence 3 (genes listed for only part of it)
(1) L-Methionine => S-Adenosyl-L-methionine. Orthophosphate + Diphosphate + S-Adenosyl-L-methionine <=> ATP + L-Methionine + H2O (R00177, EC 2.5.1.6). Catalysed by S-adenosylmethionine synthetase: kam1_783.
(2) S-Adenosyl-L-methionine => S-Adenosyl-L-homocysteine. Reaction R04858. No gene is listed for this step.
(3) S-Adenosyl-L-homocysteine => L-Homocysteine. S-Adenosyl-L-homocysteine + H2O <=> Adenosine + L-Homocysteine (R00192, EC 3.13.2.1). Catalysed by adenosylhomocysteinase: sam1 (kam1_784).
(4) L-Serine + L-Homocysteine => L-Cystathionine. Reaction R01290. No gene is listed for this step.

## Further reactions
  5'-Methylthioadenosine => S-Methyl-5-thio-D-ribose 1-phosphate. 5'-Methylthioadenosine + Orthophosphate <=> Adenine + S-Methyl-5-thio-D-ribose 1-phosphate (R01402, EC 2.4.2.28). Catalysed by purine-nucleoside/S-methyl-5'-thioadenosine phosphorylase / adenosine deaminase: kam1_350.
  2-Oxobutanoate <=> (S)-2-Aminobutanoate. (S)-2-Aminobutanoate + 2-Oxoglutarate <=> 2-Oxobutanoate + L-Glutamate (R10991, EC 2.6.1.42). Catalysed by branched-chain amino acid aminotransferase: kam1_1944.
  3-Sulfino-L-alanine => 3-Sulfinylpyruvate. 3-Sulfino-L-alanine + 2-Oxoglutarate <=> 3-Sulfinylpyruvate + L-Glutamate (R02619, EC 2.6.1.1). Catalysed by aspartate aminotransferase: kam1_1387.
  Mercaptopyruvate => Pyruvate. Mercaptopyruvate + Thioredoxin <=> Hydrogen sulfide + Pyruvate + Thioredoxin disulfide (R03105, EC 2.8.1.2). Catalysed by thiosulfate/3-mercaptopyruvate sulfurtransferase: kam1_1134, kam1_449.
  L-Cysteine <=> Mercaptopyruvate. L-Cysteine + 2-Oxoglutarate <=> Mercaptopyruvate + Glutamate (R00896, EC 2.6.1.1). Catalysed by aspartate aminotransferase: kam1_1387.
  L-Cysteate <=> 3-Sulfopyruvate. L-Cysteate + 2-Oxoglutarate <=> 3-Sulfopyruvate + L-Glutamate (R02433, EC 2.6.1.1). Catalysed by aspartate aminotransferase: kam1_1387.
  3-Phosphonooxypyruvate <=> 3-Phospho-D-glycerate. 3-Phospho-D-glycerate + NAD+ <=> 3-Phosphonooxypyruvate + NADH + H+ (R01513, EC 1.1.1.95). Catalysed by D-3-phosphoglycerate dehydrogenase / 2-oxoglutarate reductase: kam1_1246.
  O-Phospho-L-serine => L-Cysteine. O-Phospho-L-serine + Hydrogen sulfide <=> L-Cysteine + Orthophosphate (R07274, EC 2.5.1.47). Catalysed by cysteine synthase: cysK.
  (2R)-3-Sulfolactate <=> 3-Sulfopyruvate. (2R)-3-Sulfolactate + NAD+ <=> 3-Sulfopyruvate + NADH + H+ (R07136, EC 1.1.1.37). Catalysed by malate dehydrogenase: kam1_1390.

## Compounds on the reference map, across all species
S-Adenosyl-L-methionine; S-Adenosyl-L-homocysteine; Pyruvate; L-Alanine; L-Aspartate; Glutathione; Sulfate; L-Serine; L-Methionine; Sulfite; L-Cysteine; 2-Oxobutanoate; L-Homocysteine; 5'-Methylthioadenosine; 3-Phospho-D-glycerate; L-Homoserine; Hydrogen sulfide; Methanethiol; L-Aspartate 4-semialdehyde; L-Cystine; L-Cysteate; 3-Sulfino-L-alanine; D-Cysteine; Mercaptopyruvate; O-Acetyl-L-serine; O-Phospho-L-serine; O-Acetyl-L-homoserine; O-Succinyl-L-homoserine; S-Adenosylmethioninamine; 4-Methylthio-2-oxobutanoic acid; 1-Aminocyclopropane-1-carboxylate; L-Homocystine; Thiocysteine; Dehydroalanine; L-Cystathionine; (S)-2-Aminobutanoate; L-Methionine S-oxide; 4-Phospho-L-aspartate; 5-Methylthio-D-ribose; N-Formylmethionine; 3-Phosphonooxypyruvate; S-Inosyl-L-homocysteine; S-Ribosyl-L-homocysteine; S-Methyl-5-thio-D-ribose 1-phosphate; S-Methyl-5-thio-D-ribulose 1-phosphate; Nicotianamine; Aminoacyl-L-methionine; S-Glutathionyl-L-cysteine; 3-Sulfinylpyruvate; 3-Sulfopyruvate; 3-Mercaptolactate; S-Sulfo-L-cysteine; Ethylene; 3-(Methylthio)propanoate; Sulfur dioxide; 1-Deoxy-D-xylulose 5-phosphate; HSO3-; (S)-3-Sulfolactate; (2R)-3-Sulfolactate; 1,2-Dihydroxy-5-(methylthio)pent-1-en-3-one; 2,3-Diketo-5-methylthiopentyl-1-phosphate; 2-Hydroxy-3-keto-5-methylthiopentenyl-1-phosphate; N-Acyl-L-homoserine lactone; 5'-S-Methyl-5'-thioinosine; gamma-L-Glutamyl-L-2-aminobutyrate; Ophthalmate; S-Methyl-1-thio-D-xylulose 5-phosphate

The pathway described above: Cysteine and methionine metabolism - Methylacidiphilum kamchatkense
KEGG pathway mkc00270
Class: Metabolism > Amino acid metabolism

Cysteine and methionine are sulfur-containing amino acids. Cysteine is synthesized from serine through different pathways in different organism groups. In bacteria and plants, cysteine is converted from serine (via acetylserine) by transfer of hydrogen sulfide. In animals, methionine-derived homocysteine is used as sulfur source and its condensation product with serine (cystathionine) is converted to cysteine. Cysteine is metabolized to pyruvate in multiple routes. Methionine is an essential amino acid, which animals cannot synthesize. In bacteria and plants, methionine is synthesized from aspartate. S-Adenosylmethionine (SAM), synthesized from methionine and ATP, is a methyl group donor in many important transfer reactions including DNA methylation for regulation of gene expression. SAM may also be used to regenerate methionine in the methionine salvage pathway.

## Modules complete in this genome
  Cysteine biosynthesis, serine => cysteine (M00021)

## Related pathways
  Glycolysis / Gluconeogenesis; Alanine, aspartate and glutamate metabolism; Glycine, serine and threonine metabolism; Valine, leucine and isoleucine biosynthesis; Taurine and hypotaurine metabolism; Glutathione metabolism; Pyruvate metabolism; Propanoate metabolism; Pantothenate and CoA biosynthesis; Terpenoid backbone biosynthesis; Sulfur metabolism
